Organism: Mus musculus (translated from human by orthology)
Evidence: text mining, prediction, high-throughput screens or automatic expansion of pathway diagrams; not curated as such by hand

Text-mined or predicted regulation:
- Transcription factors without a cited paper, each regulates transcription of [this gene product]: Ctcf, Egr1, Esr1, Fos, Foxa1, Sox2, Tal1, Tfap2c, Znf263 [PAZAR, DoRothEA confidence D]; Gata2 [ENCODE-distal, PAZAR, DoRothEA confidence D]; Gata3 [JASPAR, PAZAR, DoRothEA confidence C]; Prdm14 [PAZAR, ReMap, DoRothEA confidence B]; Spi1 [ENCODE-distal]

Target: Trp53i11
Identifier: Q4QQM4
Protein name: Tumor protein p53-inducible protein 11